Organism: Arabidopsis thaliana
Source: MapMan bin assignment (MapMan store resource 532)

Genes assigned to this bin (1):
- ALB1 (ALBINA 1)

MapMan bin: Coenzyme metabolism > chlorophyll metabolism > chlorophyll biosynthesis > magnesium-chelatase complex > component CHLD
Identifier: 7.13.1.1.1
Parent bin: Coenzyme metabolism > chlorophyll metabolism > chlorophyll biosynthesis > magnesium-chelatase complex
